Organism: Solanum lycopersicum
Source: MapMan bin assignment (MapMan store resource 539)

Genes assigned to this bin (3):
- LOC101247101 (V-type proton ATPase subunit G 1-like)
- LOC101254490 (V-type proton ATPase subunit G 2)
- LOC101258944 (V-type proton ATPase subunit G 1)

MapMan bin: Solute transport > primary active transport > V-type ATPase complex > peripheral V1 subcomplex > subunit G
Identifier: 24.1.1.2.7
Parent bin: Solute transport > primary active transport > V-type ATPase complex > peripheral V1 subcomplex
